# Chromatin organisation > post-translational histone modification > histone acetylation > histone acetyltransferase (HAC/HPCAT)

Organism: Lonicera japonica
Source: MapMan bin assignment (PLAZA 5.0)

Genes assigned to this bin (3):
- Lj4A131T25
- Lj7A9G78
- Lj7C414G2

Identifier: 12.3.1.2
Parent bin: Chromatin organisation > post-translational histone modification > histone acetylation
